A pathway in Mus musculus.

Steps of the pathway (the order is not curated; it follows the arrows of the diagram):
1. Produced by prehypertrophic and hypertrophic chondrocytes -> Ihh
2. Ihh -> Acrocapitofemoral dysplasia; Brachydactyly, type A1; Syndactyly Lueken type (dashed line)
3. Ihh -> Pthlh
4. Ihh -> Chondrocyte proliferation
5. Pthlh -> Pth1r
6. Pthlh binds Pth1r
7. Pthlh -> Brachydactyly, type E2 (dashed line)
8. Pth1r -> Chondrodysplasia, Blomstrand type; Eiken syndrome; Metaphyseal chondrodysplasia, Murk Jansen type (dashed line)
9. Pth1r -| Ihh
10. Pth1r -| Chondrocyte differentiation
11. Pth1r -| Fgfr3
12. Pth1r => Chondrocyte proliferation
13. Fgfr3 => Ppp2ca
14. Fgfr3 -| Wnt
15. Fgfr3 -> Stat1
16. Fgfr3 -> Thanatophoric dysplasia, type I; Thanatophoric dysplasia, type II; SADDAN; Achondroplasia; Hypochondroplasia; CATSHL syndrome; Crouzon syndrome with acanthosis nigricans; Muenke syndrome; LADD syndrome (dashed line)
17. Fgfr3 => (Mapk12, Mapk14, Mapk11, Mapk13) (inhibited by Npr2)
18. Fgfr3 => Raf1 (inhibited by Npr2)
19. Fgfr3 -| Atg5
20. Wnt -> Chondrocyte differentiation
21. Stat1 -> Cdkn1a [nucleus]
22. Cdkn1a [nucleus] -| Chondrocyte proliferation
23. (Mapk12, Mapk14, Mapk11, Mapk13) => Sox9 [nucleus]
24. Sox9 [nucleus] -| Chondrocyte differentiation
25. Raf1 => (Map2k1, Map2k2)
26. (Map2k1, Map2k2) => (Mapk1, Mapk3)
27. (Mapk1, Mapk3) => Sox9 [nucleus]
28. Atg5 => Autophagy
29. Rbl1 {P at Thr369, P at Ser975, P at Ser640, P at Ser964} => Rbl1 [nucleus] (catalysed by Ppp2ca)
30. Rbl1 [nucleus] -| Chondrocyte proliferation
31. (Bmp2, Bmp4) -> Chondrocyte proliferation
32. Bmp2 -> Brachydactyly, type A2 (dashed line)
33. (Fgf18, Fgf9) => Fgfr3
34. Fgf9 -> Multiple synostoses syndrome 3 (dashed line)
35. Snai1 -> Stat1
36. Snai1 => (Mapk12, Mapk14, Mapk11, Mapk13)
37. Snai1 => Raf1
38. Cnp => Npr2
39. Npr2 -> OMIM:602875 Acromesomelic dysplasia, Maroteaux type; OMIM:615923 Epiphyseal chondrodysplasia, Miura type (dashed line)
40. 3,3',5'-Triiodothyronine -> Thra
41. Thra => Fgfr3

Gene products (27): Thra, Pth1r, Mapk12, Snai1, Mapk14, Pthlh, Fgf18, Fgf9, Mapk11, Stat1, Atg5, Ihh, Bmp2, Raf1, Mapk13, Fgfr3, Npr2, Cnp, Bmp4, Sox9, Rbl1, Cdkn1a, Ppp2ca, Map2k1, Map2k2, Mapk1, Mapk3

Small molecules: 3,3',5'-Triiodothyronine

Pathway name: FGFR3 signaling in chondrocyte proliferation and terminal differentiation
Mus musculus pathway, WikiPathways WP4767
This pathway was inferred from Homo sapiens pathway WP4767.gpml (WP4767_r141655) with a 100.0% conversion rate.
Classified as: parathyroid hormone signaling pathway; chondrocyte; Muenke Syndrome; thyroid hormone signaling pathway; fibroblast growth factor signaling pathway

Taken from Achondroplasia: Development, Pathenogenesis, and Therapy by Ornitz DM, Legeai-Mallet L.

Signaling pathways in the postnatal growth plate.
During endochondral bone development, FGF9 and FGF18, derived from the perichondrium and surrounding tissue, signal to FGFR3 in chondrocytes. The balance of chondrocyte proliferation and differentiation is controlled by crosstalk of several signaling pathways. Expression of FGFR3 is enhanced by thyroid hormone (T3/3,3',5'-Triiodothyronine) and suppressed by PTHLH (member of the parathyroid hormone family). FGFR3 signaling results in increased expression of Snail1 (encoded by SNAI1), which is required for activation of STAT1 and MAPK signaling (ERK1/2 and p38 branches). Signaling from PTHLH, IHH and BMPs antagonizes the suppression of chondrocyte proliferation by FGFR3. Both FGFR3 and PTHLH function to suppress chondrocyte differentiation and antagonize the action of Wnt signaling, which promotes differentiation. FGFR3 negatively regulates the autophagy protein, ATG5. Activation of downstream signals: PP2a (encoded by PPP2CA) regulates p107 (encoded by RBL1) activation, and STAT1 regulates p21Waf1/Cip1 (encoded by CKDN1A) activation. Both function to suppress chondrocyte proliferation. Activation of the MAPKs, ERK1, and ERK2, regulate Sox9 expression, which functions to suppress chondrocyte terminal differentiation and endochondral ossification.

Linked with a dotted arrow to the GeneProduct nodes are diseases caused by mutation in the respective gene.

Protein phosphorylation sites were added based on information from PhosphoSitePlus (R), www.phosphosite.org.

Diagram labels: Hypertrophic chondrocytes; Pre-hypertrophic chondrocytes; Proliferating chondrocytes; Reserve chondrocytes; Perichondrium/periosteum
References:
- Ornitz DM et al. (2017) Achondroplasia: Development, pathogenesis, and therapy. Dev Dyn. PMID 27987249
- Hornbeck PV et al. (2015) PhosphoSitePlus, 2014: mutations, PTMs and recalibrations. Nucleic Acids Res. PMID 25514926